Organism: Erwinia tracheiphila. Proteins placed by automatic annotation (unreviewed entries).

Sub-pathway: L-ornithine from N(2)-acetyl-L-ornithine (linear)
Step 1 of 1: acetylornithine deacetylase (EC 3.5.1.16). Genes: argE (SY86_18370, A0A0M2KC64)
  N(2)-acetyl-L-ornithine + H2O = L-ornithine + acetate [RHEA:15941]

Sub-pathway: N(2)-acetyl-L-ornithine from L-glutamate
Step 1 of 4: amino-acid N-acetyltransferase (EC 2.3.1.1). Genes: argA (SY86_08175, A0A0M2KDI7)
  L-glutamate + acetyl-CoA = N-acetyl-L-glutamate + CoA + H(+) [RHEA:24292]
Step 2 of 4: acetylglutamate kinase (EC 2.7.2.8). Genes: argB (SY86_18380, A0A0M2KI13)
  N-acetyl-L-glutamate + ATP = N-acetyl-L-glutamyl 5-phosphate + ADP [RHEA:14629]
Step 3 of 4: N-acetyl-gamma-glutamyl-phosphate reductase (EC 1.2.1.38). Genes: argC (SY86_18375, A0A0M2KIX9)
  N-acetyl-L-glutamate 5-semialdehyde + phosphate + NADP(+) = N-acetyl-L-glutamyl 5-phosphate + NADPH + H(+) [RHEA:21588]
Step 4 of 4: acetylornithine transaminase (EC 2.6.1.11); succinyldiaminopimelate transaminase (EC 2.6.1.17). Genes: argD (SY86_20040, A0A0M2KIN7)
  N(2)-acetyl-L-ornithine + 2-oxoglutarate = N-acetyl-L-glutamate 5-semialdehyde + L-glutamate [RHEA:18049]
  N-succinyl-(2S,6S)-2,6-diaminopimelate + 2-oxoglutarate = (S)-2-succinylamino-6-oxoheptanedioate + L-glutamate [RHEA:11960]

Sub-pathway: carbamoyl phosphate from bicarbonate
Step 1 of 1: carbamoyl-phosphate synthase (glutamine-hydrolyzing) (EC 6.3.5.5). Genes: carA (SY86_13090, A0A0M2KG16)
  hydrogencarbonate + L-glutamine + 2 ATP + H2O = carbamoyl phosphate + L-glutamate + 2 ADP + phosphate + 2 H(+) [RHEA:18633]
  L-glutamine + H2O = L-glutamate + NH4(+) [RHEA:15889]
Step 1 of 1: carbamoyl-phosphate synthase (glutamine-hydrolyzing) (EC 6.3.5.5); carbamoyl-phosphate synthase (ammonia) (EC 6.3.4.16). Genes: carB (SY86_13095, A0A0M2KB20)
  hydrogencarbonate + L-glutamine + 2 ATP + H2O = carbamoyl phosphate + L-glutamate + 2 ADP + phosphate + 2 H(+) [RHEA:18633]
  hydrogencarbonate + NH4(+) + 2 ATP = carbamoyl phosphate + 2 ADP + phosphate + 2 H(+) [RHEA:18029]

Sub-pathway: L-arginine from L-ornithine and carbamoyl phosphate
Step 2 of 3: argininosuccinate synthase (EC 6.3.4.5). Genes: argG (SY86_18385, A0A0M2KI90)
  L-citrulline + L-aspartate + ATP = 2-(N(omega)-L-arginino)succinate + AMP + diphosphate + H(+) [RHEA:10932]
Step 3 of 3: argininosuccinate lyase (EC 4.3.2.1). Genes: argH (SY86_18390, A0A0M2KDC3)
  2-(N(omega)-L-arginino)succinate = fumarate + L-arginine [RHEA:24020]

Not placed at a step:
Other members. Genes: argR (SY86_20990, A0A0M2KEF4)

Pathway: L-arginine biosynthesis (amino-acid biosynthesis) in Erwinia tracheiphila.
